# SapurV1A.0914s0120 targets

Organism: Salix purpurea
Source: PlantRegMap
Method: promoter motif matches that lie in conserved elements or pass the FunTFBS conservation filter

Targets with a functional binding site (FunTFBS) (22):
SapurV1A.0001s1850, SapurV1A.0010s0850, SapurV1A.0013s0410, SapurV1A.0019s0540, SapurV1A.0050s0390, SapurV1A.0095s0330, SapurV1A.0119s0210, SapurV1A.0161s0040, SapurV1A.0161s0060, SapurV1A.0219s0140, SapurV1A.0239s0140, SapurV1A.0243s0250, SapurV1A.0258s0040, SapurV1A.0267s0100, SapurV1A.0402s0060, SapurV1A.0688s0100, SapurV1A.0796s0090, SapurV1A.0840s0060, SapurV1A.0943s0060, SapurV1A.0943s0070, SapurV1A.1241s0020, SapurV1A.1614s0050

Targets with a motif in a conserved element (35):
SapurV1A.0014s1080, SapurV1A.0035s0140, SapurV1A.0514s0230, SapurV1A.0456s0080, SapurV1A.0498s0140, SapurV1A.1176s0120, SapurV1A.0120s0010, SapurV1A.3209s0030, SapurV1A.0446s0040, SapurV1A.0014s0270, SapurV1A.0171s0010, SapurV1A.0751s0100, SapurV1A.0456s0290, SapurV1A.0694s0030, SapurV1A.0272s0010, SapurV1A.0325s0300, SapurV1A.0040s0290, SapurV1A.0115s0240, SapurV1A.2228s0010, SapurV1A.0022s0300, SapurV1A.3406s0030, SapurV1A.0702s0030, SapurV1A.1176s0050, SapurV1A.0753s0080, SapurV1A.0334s0020,
SapurV1A.0081s0190, SapurV1A.0098s0400, SapurV1A.0129s0290, SapurV1A.0099s0300, SapurV1A.0167s0050, SapurV1A.0709s0060, SapurV1A.0167s0250, SapurV1A.0038s0750, SapurV1A.1733s0030, SapurV1A.1646s0020
